Protein lipoylation via exogenous pathway in Ceratitis capitata

Class: Protein modification. Proteins placed by automatic annotation (unreviewed entries).

Other members. Genes: LIPT (W8CD76), CCAP1982_LOCUS19599 (A0A811VB83)
